Riboflavin biosynthesis in Shewanella denitrificans OS217

Class: Cofactor biosynthesis. Proteins placed by automatic annotation (unreviewed entries).

Sub-pathway: 2-hydroxy-3-oxobutyl phosphate from D-ribulose 5-phosphate
Step 1 of 1: 3,4-dihydroxy-2-butanone-4-phosphate synthase (EC 4.1.99.12). Genes: ribB (Sden_1146, Q12Q44)
  D-ribulose 5-phosphate = (2S)-2-hydroxy-3-oxobutyl phosphate + formate + H(+) [RHEA:18457]

Sub-pathway: 5-amino-6-(D-ribitylamino)uracil from GTP
Step 2 of 4: diaminohydroxyphosphoribosylaminopyrimidine deaminase (EC 3.5.4.26); 5-amino-6-(5-phosphoribosylamino)uracil reductase (EC 1.1.1.193). Genes: Sden_1144 (Q12Q46)
  2,5-diamino-6-hydroxy-4-(5-phosphoribosylamino)-pyrimidine + H2O + H(+) = 5-amino-6-(5-phospho-D-ribosylamino)uracil + NH4(+) [RHEA:21868]
  5-amino-6-(5-phospho-D-ribitylamino)uracil + NADP(+) = 5-amino-6-(5-phospho-D-ribosylamino)uracil + NADPH + H(+) [RHEA:17845]
